Guanine degradation in Pseudovibrio axinellae

Class: Purine metabolism. Proteins placed by automatic annotation (unreviewed entries).

Sub-pathway: xanthine from guanine
Step 1 of 1: guanine deaminase (EC 3.5.4.3). Genes: guaD_2 (PsAD2_02027, A0A165YVN8)
  guanine + H2O + H(+) = xanthine + NH4(+) [RHEA:14665]
